Organism: Lotus japonicus
Source: MapMan bin assignment (MapMan store resource 543)

Gamma-glutamyl cyclotransferase (2):
lotjagi1g1v0160600, lotjagi1g1v0397000

Oxoprolinase (1):
lotjagi4g1v0038800

Amidase (1):
lotjagi5g1v0360700

MapMan bin: Redox homeostasis > glutathione-based redox regulation > glutathione degradation
Identifier: 10.3.2
Parent bin: Redox homeostasis > glutathione-based redox regulation
Child terms with annotated genes: Redox homeostasis > glutathione-based redox regulation > glutathione degradation > gamma-glutamyl cyclotransferase (2); Redox homeostasis > glutathione-based redox regulation > glutathione degradation > oxoprolinase (1); Redox homeostasis > glutathione-based redox regulation > glutathione degradation > deaminated-glutathione amidase (1)
